# Atrazine degradation - Marinobacterium sp. LSUCC0821
KEGG pathway marl00791
Organism: Marinobacterium sp. LSUCC0821 (Prokaryotes > Bacteria > other Gammaproteobacteria > Marinobacterium)
Genes are placed on KEGG's reference pathway by orthology. The organism may not use every step.
Only part of this genome's gene assignments is listed here.
Class: Metabolism > Xenobiotics biodegradation and metabolism

Reactions
  Urea => CO2. Urea + H2O <=> CO2 + 2 Ammonia (R00131, EC 3.5.1.5). Catalysed by urease subunit alpha: ureC (HH196_04725); urease subunit beta: HH196_04730; urease subunit gamma: ureA (HH196_04735).
  Urea => HCO3-. Urea + 2 H2O <=> HCO3- + 2 Ammonia (R13420, EC 3.5.1.5). Catalysed by urease subunit alpha: ureC; urease subunit beta: HH196_04730; urease subunit gamma: ureA.
